Organism: Pseudescherichia vulneris NBRC 102420. Proteins placed by automatic annotation (unreviewed entries).

Sub-pathway: IMP from 5-formamido-1-(5-phospho-D-ribosyl)imidazole-4-carboxamide
Step 1 of 1: IMP cyclohydrolase (EC 3.5.4.10); phosphoribosylaminoimidazolecarboxamide formyltransferase (EC 2.1.2.3). Genes: purH (EV102420_35_00010, A0A090VAD5)
  IMP + H2O = 5-formamido-1-(5-phospho-D-ribosyl)imidazole-4-carboxamide [RHEA:18445]
  (6R)-10-formyltetrahydrofolate + 5-amino-1-(5-phospho-beta-D-ribosyl)imidazole-4-carboxamide = 5-formamido-1-(5-phospho-D-ribosyl)imidazole-4-carboxamide + (6S)-5,6,7,8-tetrahydrofolate [RHEA:22192]

Sub-pathway: N(1)-(5-phospho-D-ribosyl)glycinamide from 5-phospho-alpha-D-ribose 1-diphosphate
Step 1 of 2: amidophosphoribosyltransferase (EC 2.4.2.14). Genes: purF (EV102420_07_01190, A0A090UXP6)
  5-phospho-beta-D-ribosylamine + L-glutamate + diphosphate = 5-phospho-alpha-D-ribose 1-diphosphate + L-glutamine + H2O [RHEA:14905]
Step 2 of 2: phosphoribosylamine--glycine ligase (EC 6.3.4.13). Genes: purD (EV102420_35_00020, A0A090V5W2)
  5-phospho-beta-D-ribosylamine + glycine + ATP = N(1)-(5-phospho-beta-D-ribosyl)glycinamide + ADP + phosphate + H(+) [RHEA:17453]

Sub-pathway: N(2)-formyl-N(1)-(5-phospho-D-ribosyl)glycinamide from N(1)-(5-phospho-D-ribosyl)glycinamide (10-formyl THF route)
Step 1 of 1: phosphoribosylglycinamide formyltransferase 1 (EC 2.1.2.2). Genes: purN (EV102420_07_00170, A0A090UZA8)
  N(1)-(5-phospho-beta-D-ribosyl)glycinamide + (6R)-10-formyltetrahydrofolate = N(2)-formyl-N(1)-(5-phospho-beta-D-ribosyl)glycinamide + (6S)-5,6,7,8-tetrahydrofolate + H(+) [RHEA:15053]

Sub-pathway: N(2)-formyl-N(1)-(5-phospho-D-ribosyl)glycinamide from N(1)-(5-phospho-D-ribosyl)glycinamide (formate route)
Step 1 of 1: phosphoribosylglycinamide formyltransferase 2 (EC 6.3.1.21). Genes: purT (EV102420_10_00950, A0A090V2F0)
  N(1)-(5-phospho-beta-D-ribosyl)glycinamide + formate + ATP = N(2)-formyl-N(1)-(5-phospho-beta-D-ribosyl)glycinamide + ADP + phosphate + H(+) [RHEA:24829]

Sub-pathway: 5-amino-1-(5-phospho-D-ribosyl)imidazole from N(2)-formyl-N(1)-(5-phospho-D-ribosyl)glycinamide
Step 1 of 2: phosphoribosylformylglycinamidine synthase (EC 6.3.5.3). Genes: purL (EV102420_05_00110, A0A090VPR1)
  N(2)-formyl-N(1)-(5-phospho-beta-D-ribosyl)glycinamide + L-glutamine + ATP + H2O = 2-formamido-N(1)-(5-O-phospho-beta-D-ribosyl)acetamidine + L-glutamate + ADP + phosphate + H(+) [RHEA:17129]
Step 2 of 2: phosphoribosylformylglycinamidine cyclo-ligase (EC 6.3.3.1). Genes: purM (EV102420_07_00180, A0A090V1P1)
  2-formamido-N(1)-(5-O-phospho-beta-D-ribosyl)acetamidine + ATP = 5-amino-1-(5-phospho-beta-D-ribosyl)imidazole + ADP + phosphate + H(+) [RHEA:23032]

Sub-pathway: 5-amino-1-(5-phospho-D-ribosyl)imidazole-4-carboxylate from 5-amino-1-(5-phospho-D-ribosyl)imidazole (N5-CAIR route)
Step 1 of 2: 5-(carboxyamino)imidazole ribonucleotide synthase (EC 6.3.4.18). Genes: purK (EV102420_12_01440, A0A090V3F5)
  5-amino-1-(5-phospho-beta-D-ribosyl)imidazole + hydrogencarbonate + ATP = 5-carboxyamino-1-(5-phospho-D-ribosyl)imidazole + ADP + phosphate + 2 H(+) [RHEA:19317]
Step 2 of 2: 5-(carboxyamino)imidazole ribonucleotide mutase (EC 5.4.99.18). Genes: purE (EV102420_12_01450, A0A090V5V9)
  5-carboxyamino-1-(5-phospho-D-ribosyl)imidazole + H(+) = 5-amino-1-(5-phospho-D-ribosyl)imidazole-4-carboxylate [RHEA:13193]

Sub-pathway: 5-amino-1-(5-phospho-D-ribosyl)imidazole-4-carboxamide from 5-amino-1-(5-phospho-D-ribosyl)imidazole-4-carboxylate
Step 1 of 2: phosphoribosylaminoimidazolesuccinocarboxamide synthase (EC 6.3.2.6). Genes: purC (EV102420_07_00290, A0A090UX67)
  5-amino-1-(5-phospho-D-ribosyl)imidazole-4-carboxylate + L-aspartate + ATP = (2S)-2-[5-amino-1-(5-phospho-beta-D-ribosyl)imidazole-4-carboxamido]succinate + ADP + phosphate + 2 H(+) [RHEA:22628]
Step 2 of 2: adenylosuccinate lyase (EC 4.3.2.2). Genes: purB (EV102420_15_01310, A0A090V7J1)
  N(6)-(1,2-dicarboxyethyl)-AMP = fumarate + AMP [RHEA:16853]
  (2S)-2-[5-amino-1-(5-phospho-beta-D-ribosyl)imidazole-4-carboxamido]succinate = 5-amino-1-(5-phospho-beta-D-ribosyl)imidazole-4-carboxamide + fumarate [RHEA:23920]

Sub-pathway: formate from 10-formyl-5,6,7,8-tetrahydrofolate
Step 1 of 1: formyltetrahydrofolate deformylase (EC 3.5.1.10). Genes: purU (EV102420_24_00200, A0A090V9C1)
  (6R)-10-formyltetrahydrofolate + H2O = (6S)-5,6,7,8-tetrahydrofolate + formate + H(+) [RHEA:19833]

Pathway: IMP biosynthesis via de novo pathway (purine metabolism) in Pseudescherichia vulneris NBRC 102420.
